L-homocysteine biosynthesis in Streptomyces himastatinicus ATCC 53653

Class: Amino-acid biosynthesis. Proteins placed by automatic annotation (unreviewed entries).

Sub-pathway: L-homocysteine from S-adenosyl-L-homocysteine
Step 1 of 1: adenosylhomocysteinase (EC 3.13.2.1). Genes: ahcY (SSOG_05327, D9WK79)
  S-adenosyl-L-homocysteine + H2O = L-homocysteine + adenosine [RHEA:21708]
